AGORA2 Campylobacter jejuni subsp jejuni 414, a genome-scale metabolic model of Campylobacter jejuni subsp jejuni 414: subsystems with one or two reactions

Benzoate degradation
1. 4-oxalocrotonate tautomerase, EC 5.3.2.6
   2-Hydroxymuconate ⇌ 4-Oxalocrotonate  (cytosol)
   Genes: Campylobacter_jejuni_subsp_jejuni_414__.RAST.CDS.225

Purine catabolism
1. 5aizc decarboxylase, EC 4.1.1.21
   5-amino-1-(5-phospho-D-ribosyl)imidazole-4-carboxylate + H+ → 5-amino-1-(5-phospho-D-ribosyl)imidazole + CO2  (cytosol)
   Genes: (Campylobacter_jejuni_subsp_jejuni_414__.RAST.CDS.757 and unknown gene) or Campylobacter_jejuni_subsp_jejuni_414__.RAST.CDS.757
2. adenosine hydrolase, EC 3.2.2.8
   Adenosine + H2O → Adenine + D-ribose  (cytosol)
   Genes: Campylobacter_jejuni_subsp_jejuni_414__.RAST.CDS.300

Pentose and glucuronate interconversions
1. arabinose-5-phosphate isomerase, EC 5.3.1.13
   D-ribulose 5-phosphate(2-) ⇌ D-Arabinose 5-phosphate  (cytosol)
   Genes: Campylobacter_jejuni_subsp_jejuni_414__.RAST.CDS.1547

Fatty acid oxidation
1. Acetyl Coenzyme A Acp Transacylase, EC 2.3.1.38
   acyl carrier protein + Acetyl-CoA ⇌ Acetyl-ACP + CoA  (cytosol)
   Genes: Campylobacter_jejuni_subsp_jejuni_414__.RAST.CDS.411 and (Campylobacter_jejuni_subsp_jejuni_414__.RAST.CDS.1419 or Campylobacter_jejuni_subsp_jejuni_414__.RAST.CDS.289)
2. Malonyl Coenzyme A-Acp Transacylase, EC 2.3.1.85
   acyl carrier protein + Malonyl-CoA ⇌ CoA + Malonyl-[acyl-carrier protein]  (cytosol)
   Genes: Campylobacter_jejuni_subsp_jejuni_414__.RAST.CDS.198 or Campylobacter_jejuni_subsp_jejuni_414__.RAST.CDS.197

Nucleotide salvage pathway
1. Adenine Phosphoribosyltransferase, EC 2.4.2.7, 2.4.2.8
   Adenine + 5-Phospho-alpha-D-ribose 1-diphosphate → AMP + Diphosphate  (cytosol)
   Genes: Campylobacter_jejuni_subsp_jejuni_414__.RAST.CDS.969
2. uracil phosphoribosyltransferase, EC 2.4.2.9
   5-Phospho-alpha-D-ribose 1-diphosphate + uracil → Diphosphate + UMP  (cytosol)
   Genes: unknown gene and (Campylobacter_jejuni_subsp_jejuni_414__.RAST.CDS.1402 or Campylobacter_jejuni_subsp_jejuni_414__.RAST.CDS.1403)

Beta-alanine metabolism
1. Aspartate 1-Decarboxylase, EC 4.1.1.11, 4.1.1.15
   L-aspartate + H+ → beta-alanine + CO2  (cytosol)

Aminobenzoate degradation
1. Acylamide aminohydrolase, EC 3.5.1.4
   Benzamide + H2O → benzoate + Ammonium  (cytosol)
   Genes: Campylobacter_jejuni_subsp_jejuni_414__.RAST.CDS.989

Transport, extracellular
1. Benzamide diffusion extracellular to periplasm
   Benzamide [extracellular space] ⇌ Benzamide [periplasm]

Glyoxylate and dicarboxylate metabolism
1. Formate Dehydrogenase, EC 1.2.1.2
   Formate + NAD+ → CO2 + NADH  (cytosol)
   Genes: Campylobacter_jejuni_subsp_jejuni_414__.RAST.CDS.1619

Nucleotide sugar metabolism
1. Glucose-1-Phosphate Thymidylyltransferase, EC 2.7.7.24
   dTTP + D-Glucose 1-phosphate + H+ → dTDP-glucose(2-) + Diphosphate  (cytosol)
2. DTDPglucose 4, 6-Dehydratase, EC 4.2.1.46
   dTDP-glucose(2-) → dTDP-4-dehydro-6-deoxy-alpha-D-glucose(2-) + H2O  (cytosol)

Galactose metabolism
1. UTP-Glucose-1-Phosphate Uridylyltransferase, EC 2.7.7.9
   D-Glucose 1-phosphate + H+ + UTP ⇌ Diphosphate + UDPglucose  (cytosol)
   Genes: Campylobacter_jejuni_subsp_jejuni_414__.RAST.CDS.1652
2. UDPglucose 4-Epimerase, EC 5.1.3.2
   UDPglucose ⇌ UDP-D-galactose(2-)  (cytosol)
   Genes: Campylobacter_jejuni_subsp_jejuni_414__.RAST.CDS.1186 or Campylobacter_jejuni_subsp_jejuni_414__.RAST.CDS.1438 or Campylobacter_jejuni_subsp_jejuni_414__.RAST.CDS.1536

tRNA Charging
1. glutamyl-tRNA reductase, EC 1.2.1.70
   L-Glutamyl-tRNA(Glu) + H+ + NADPH → L-Glutamate 1-semialdehyde + NADP+ + tRNA (Glu)  (cytosol)
   Genes: Campylobacter_jejuni_subsp_jejuni_414__.RAST.CDS.510
2. Glutamyl-tRNA synthetase, EC 6.1.1.17
   ATP + L-glutamate + tRNA (Glu) → AMP + L-Glutamyl-tRNA(Glu) + Diphosphate  (cytosol)
   Genes: Campylobacter_jejuni_subsp_jejuni_414__.RAST.CDS.1405

Miscellaneous
1. Carboxylic Acid Dissociation, EC 4.2.1.1
   CO2 + H2O ⇌ H+ + Bicarbonate  (cytosol)
   Genes: Campylobacter_jejuni_subsp_jejuni_414__.RAST.CDS.134

Sulfur metabolism
1. L-Homocysteine hydrogen-sulfide-lyase (deaminating), EC 4.4.1.2
   H2O + L-homocysteine ⇌ 2-Oxobutanoate + Hydrogen sulfide + Ammonium  (cytosol)
2. Thioredoxin reductase (EC 1.8.1.9)
   H+ + NADPH + Oxidized thioredoxin ⇌ NADP+ + Reduced thioredoxin  (cytosol)
   Genes: Campylobacter_jejuni_subsp_jejuni_414__.RAST.CDS.56 or Campylobacter_jejuni_subsp_jejuni_414__.RAST.CDS.526

Drug metabolism
1. H+/K+ Gastric/Non-Gastric P-ATPase And ABC ATPase, periplasmatic, EC 3.6.3.10, 3.6.3.12
   ATP [cytosol] + H2O [cytosol] + potassium [periplasm] → ADP [cytosol] + H+ [periplasm] + potassium [cytosol] + phosphate [cytosol]

Pyrimidine catabolism
1. 5-Nucleotidase (dUMP), EC 3.1.3.5, 3.1.3.89
   dUMP + H2O → Deoxyuridine + phosphate  (cytosol)
   Genes: Campylobacter_jejuni_subsp_jejuni_414__.RAST.CDS.253

Oxidative phosphorylation
1. Inorganic Diphosphatase, EC 3.6.1.1
   H2O + Diphosphate → H+ + 2 phosphate  (cytosol)
   Genes: Campylobacter_jejuni_subsp_jejuni_414__.RAST.CDS.609

Selenoamino acid metabolism
1. Selenophosphate Synthase, EC 2.7.9.3
   ATP + H2O + Selenide → AMP + phosphate + Selenophosphate  (cytosol)
   Genes: Campylobacter_jejuni_subsp_jejuni_414__.RAST.CDS.1615